A KEGG organism pathway
Organism: Aquisalimonas sp. 2447 (Prokaryotes > Bacteria > other Gammaproteobacteria > Aquisalimonas)
Genes are placed on KEGG's reference pathway by orthology. The organism may not use every step.

Genes
fliE (HC341_11090): flagellar hook-basal body complex protein FliE [K02408]
fliF (HC341_11085): flagellar M-ring protein FliF [K02409]
fliG (HC341_11080): flagellar motor switch protein FliG [K02410]
HC341_11075: flagellar assembly protein FliH [K02411]
fliI (HC341_11070): flagellar protein export ATPase FliI [K02412; EC 7.4.2.8]
fliJ (HC341_11065): flagellar export protein FliJ [K02413]
HC341_11055: hypothetical protein [K02414]
HC341_11050: flagellar basal body-associated FliL family protein [K02415]
fliM (HC341_11045): flagellar motor switch protein FliM [K02416]
fliN (HC341_11040): flagellar motor switch protein FliN [K02417]
fliO (HC341_11035): flagellar biosynthetic protein FliO [K02418]
fliP (HC341_11030): flagellar type III secretion system pore protein FliP [K02419]
fliQ (HC341_11025): flagellar biosynthesis protein FliQ [K02420]
fliR (HC341_11020): flagellar biosynthetic protein FliR [K02421]
flhA (HC341_11010): flagellar biosynthesis protein FlhA [K02400]
flhB (HC341_11015): flagellar biosynthesis protein FlhB [K02401]
flgA (HC341_13820): flagellar basal body P-ring formation protein FlgA [K02386]
flgB (HC341_13805): flagellar basal body rod protein FlgB [K02387]
flgC (HC341_13800): flagellar basal body rod protein FlgC [K02388]
HC341_13795: flagellar hook assembly protein FlgD [K02389]
flgE (HC341_13790): flagellar hook protein FlgE [K02390]
HC341_13785: flagellar basal body rod protein FlgF [K02391]
flgG (HC341_13780): flagellar basal-body rod protein FlgG [K02392]
flgH (HC341_13775): flagellar basal body L-ring protein FlgH [K02393]
HC341_13770: flagellar basal body P-ring protein FlgI [K02394]
flgJ (HC341_13765): flagellar assembly peptidoglycan hydrolase FlgJ [K02395]
flgK (HC341_13760): flagellar hook-associated protein FlgK [K02396]
flgL (HC341_13755): flagellar hook-associated protein FlgL [K02397]
HC341_11135: hypothetical protein [K02406]
fliD (HC341_11125): flagellar filament capping protein FliD [K02407]
fliS (HC341_11120): flagellar export chaperone FliS [K02422]
HC341_11115: flagellar protein FliT [K02423]
HC341_00115: chemotaxis protein MotA [K02556]
motA (HC341_08885): flagellar motor stator protein MotA [K02556]
HC341_18055: OmpA family protein [K02557]
HC341_00120: OmpA family protein [K02557]
HC341_08430: OmpA family protein [K02557]
motB (HC341_08890): flagellar motor protein MotB [K02557]
flgM (HC341_13825): flagellar biosynthesis anti-sigma factor FlgM [K02398]
HC341_13830: flagellar protein FlgN [K02399]
rpoD (HC341_17850): RNA polymerase sigma factor RpoD [K03086]
HC341_11100: sigma-54-dependent Fis family transcriptional regulator [K10941]
HC341_14565: RNA polymerase factor sigma-54 [K03092]
HC341_11095: sigma-54-dependent Fis family transcriptional regulator [K10943]
HC341_10995: RNA polymerase sigma factor FliA [K02405]

This pathway is Flagellar assembly - Aquisalimonas sp. 2447.
KEGG pathway nax02040
Class: Cellular Processes > Cell motility
